Pathway: Valine, leucine and isoleucine biosynthesis - Roseobacter fucihabitans
KEGG pathway rfu00290
Organism: Roseobacter fucihabitans (Prokaryotes > Bacteria > Alphaproteobacteria > Roseobacter)
Genes are placed on KEGG's reference pathway by orthology. The organism may not use every step.
Class: Metabolism > Amino acid metabolism

Valine/isoleucine biosynthesis, pyruvate => valine / 2-oxobutanoate => isoleucine (module M00019, complete in this genome)
1. Pyruvate => (S)-2-Acetolactate. (S)-2-Acetolactate + CO2 <=> 2 Pyruvate (R00226, EC 2.2.1.6). Catalysed by acetolactate synthase I/II/III large subunit: ilvI (ROLI_022640), alsS_1 (ROLI_029640), alsS_2 (ROLI_030600); acetolactate synthase I/III small subunit: ilvH (ROLI_022660).
2. (S)-2-Acetolactate <=> 3-Hydroxy-3-methyl-2-oxobutanoic acid (R05071, EC 1.1.1.86). Catalysed by ketol-acid reductoisomerase: ilvC (ROLI_008660).
3. 3-Hydroxy-3-methyl-2-oxobutanoic acid <=> (R)-2,3-Dihydroxy-3-methylbutanoate. (R)-2,3-Dihydroxy-3-methylbutanoate + NADP+ <=> 3-Hydroxy-3-methyl-2-oxobutanoic acid + NADPH + H+ (R04440, EC 1.1.1.86). Catalysed by ketol-acid reductoisomerase: ilvC.
  Alternative to steps 2-3: (S)-2-Acetolactate => (R)-2,3-Dihydroxy-3-methylbutanoate. (R)-2,3-Dihydroxy-3-methylbutanoate + NADP+ <=> (S)-2-Acetolactate + NADPH + H+ (R04439, EC 1.1.1.86). Catalysed by ketol-acid reductoisomerase: ilvC.
4. (R)-2,3-Dihydroxy-3-methylbutanoate => 3-Methyl-2-oxobutanoic acid. (R)-2,3-Dihydroxy-3-methylbutanoate <=> 3-Methyl-2-oxobutanoic acid + H2O (R04441, EC 4.2.1.9). Catalysed by dihydroxy-acid dehydratase: ilvD (ROLI_039920).
5. 3-Methyl-2-oxobutanoic acid => L-Valine. L-Valine + 2-Oxoglutarate <=> 3-Methyl-2-oxobutanoic acid + L-Glutamate (R01214, EC 2.6.1.42). Catalysed by branched-chain amino acid aminotransferase: ilvE_1 (ROLI_005440), ilvE_2 (ROLI_015260), ilvE_3 (ROLI_030800).
6. New starting compound: 2-Oxobutanoate => (S)-2-Aceto-2-hydroxybutanoate. Pyruvate + 2-Oxobutanoate <=> (S)-2-Aceto-2-hydroxybutanoate + CO2 (R08648, EC 2.2.1.6). Catalysed by acetolactate synthase I/II/III large subunit: ilvI, alsS_1, alsS_2; acetolactate synthase I/III small subunit: ilvH.
7. (S)-2-Aceto-2-hydroxybutanoate <=> (R)-3-Hydroxy-3-methyl-2-oxopentanoate (R05069, EC 1.1.1.86). Catalysed by ketol-acid reductoisomerase: ilvC.
8. (R)-3-Hydroxy-3-methyl-2-oxopentanoate <=> (R)-2,3-Dihydroxy-3-methylpentanoate. (R)-2,3-Dihydroxy-3-methylpentanoate + NADP+ <=> (R)-3-Hydroxy-3-methyl-2-oxopentanoate + NADPH + H+ (R05068, EC 1.1.1.86). Catalysed by ketol-acid reductoisomerase: ilvC.
9. (R)-2,3-Dihydroxy-3-methylpentanoate => (S)-3-Methyl-2-oxopentanoic acid. (R)-2,3-Dihydroxy-3-methylpentanoate <=> (S)-3-Methyl-2-oxopentanoic acid + H2O (R05070, EC 4.2.1.9). Catalysed by dihydroxy-acid dehydratase: ilvD.
10. (S)-3-Methyl-2-oxopentanoic acid => L-Isoleucine. L-Isoleucine + 2-Oxoglutarate <=> (S)-3-Methyl-2-oxopentanoic acid + L-Glutamate (R02199, EC 2.6.1.42). Catalysed by branched-chain amino acid aminotransferase: ilvE_1, ilvE_2, ilvE_3.

Leucine biosynthesis, 2-oxoisovalerate => 2-oxoisocaproate (module M00432, complete in this genome)
1. 3-Methyl-2-oxobutanoic acid + Acetyl-CoA => alpha-Isopropylmalate. alpha-Isopropylmalate + CoA <=> Acetyl-CoA + 3-Methyl-2-oxobutanoic acid + H2O (R01213, EC 2.3.3.13). Catalysed by 2-isopropylmalate synthase: cimA (ROLI_018770), leuA (ROLI_035980).
2. alpha-Isopropylmalate <=> (2R,3S)-3-Isopropylmalate. alpha-Isopropylmalate <=> 2-Isopropylmaleate + H2O (R03968, EC 4.2.1.33). Catalysed by 3-isopropylmalate/(R)-2-methylmalate dehydratase large subunit: leuC (ROLI_001340); 3-isopropylmalate/(R)-2-methylmalate dehydratase small subunit: leuD1 (ROLI_001330). Then: (2R,3S)-3-Isopropylmalate <=> 2-Isopropylmaleate + H2O (R04001, EC 4.2.1.33). Catalysed by 3-isopropylmalate/(R)-2-methylmalate dehydratase large subunit: leuC; 3-isopropylmalate/(R)-2-methylmalate dehydratase small subunit: leuD1.
3. (2R,3S)-3-Isopropylmalate => 4-Methyl-2-oxopentanoate. (2R,3S)-3-Isopropylmalate + NAD+ <=> (2S)-2-Isopropyl-3-oxosuccinate + NADH + H+ (R04426, EC 1.1.1.85). Catalysed by 3-isopropylmalate dehydrogenase: leuB_1 (ROLI_001300), leuB_2 (ROLI_015590). Then: 4-Methyl-2-oxopentanoate + CO2 <=> (2S)-2-Isopropyl-3-oxosuccinate (R01652). Non-enzymatic.

Isoleucine biosynthesis, pyruvate => 2-oxobutanoate (module M00535, partly present)
1. Pyruvate => (R)-2-Methylmalate. Reaction R07399. No gene is listed for this step.
2. (R)-2-Methylmalate => 2-Methylmaleate. (R)-2-Methylmalate <=> 2-Methylmaleate + H2O (R03896, EC 4.2.1.35). Catalysed by 3-isopropylmalate/(R)-2-methylmalate dehydratase large subunit: leuC; 3-isopropylmalate/(R)-2-methylmalate dehydratase small subunit: leuD1.
3. 2-Methylmaleate => D-erythro-3-Methylmalate. 2-Methylmaleate + H2O <=> D-erythro-3-Methylmalate (R03898, EC 4.2.1.35). Catalysed by 3-isopropylmalate/(R)-2-methylmalate dehydratase large subunit: leuC; 3-isopropylmalate/(R)-2-methylmalate dehydratase small subunit: leuD1.
4. D-erythro-3-Methylmalate => 2-Oxobutanoate. 2-Oxobutanoate + CO2 + NADH + H+ <=> D-erythro-3-Methylmalate + NAD+ (R00994, EC 1.1.1.85). Catalysed by 3-isopropylmalate dehydrogenase: leuB_1, leuB_2.

Further reactions
  L-Threonine => 2-Oxobutanoate. L-Threonine <=> 2-Oxobutanoate + Ammonia (R00996, EC 4.3.1.19). Catalysed by threonine dehydratase: thadh_2 (ROLI_032150), ilvA (ROLI_043750).
  L-Leucine <=> 4-Methyl-2-oxopentanoate. L-Leucine + 2-Oxoglutarate <=> 4-Methyl-2-oxopentanoate + L-Glutamate (R01090, EC 2.6.1.42). Catalysed by branched-chain amino acid aminotransferase: ilvE_1, ilvE_2, ilvE_3.

Other genes on the map
  thadh_1 (ROLI_016900): (GenBank) L-threo-3-hydroxyaspartate ammonia-lyase [K28180; EC 4.2.1.184]

Modules complete in this genome
  Valine/isoleucine biosynthesis, pyruvate => valine / 2-oxobutanoate => isoleucine (M00019)
  Isoleucine biosynthesis, threonine => 2-oxobutanoate => isoleucine (M00570)
  Leucine biosynthesis, 2-oxoisovalerate => 2-oxoisocaproate (M00432)
